MapMan bin: RNA processing > RNA modification
Species: Oryza sativa ssp. indica
Database: MapMan bin assignment (PLAZA 5.0)
Identifier: 16.5
Parent bin: RNA processing
Child terms with annotated genes: RNA processing > RNA modification > adenosine deamination (2); RNA processing > RNA modification > histidine-tRNA maturation (1); RNA processing > RNA modification > tRNA-derived fragment biogenesis (5); RNA processing > RNA modification > N6-threonylcarbamoylation (11); RNA processing > RNA modification > pseudouridylation (13); RNA processing > RNA modification > dihydrouridylation (3); RNA processing > RNA modification > thiolation (8); RNA processing > RNA modification > methylthiolation (1); RNA processing > RNA modification > tRNA methylation (22); RNA processing > RNA modification > mRNA methylation (20); RNA processing > RNA modification > acetylation (2)

RNA processing > RNA modification > adenosine deamination (2):
OsR498G0409511300.01, OsR498G0916742000.01

RNA processing > RNA modification > histidine-tRNA maturation (1):
OsR498G0511248100.01

RNA processing > RNA modification > tRNA-derived fragment biogenesis (5):
OsR498G0102508000.01, OsR498G0714803500.01, OsR498G0816151100.01, OsR498G0917871200.01, OsR498G0917872200.01

RNA processing > RNA modification > N6-threonylcarbamoylation (11):
OsR498G1018746100.01, OsR498G0816525900.01, OsR498G0305413000.01, OsR498G0203512900.01, OsR498G0203515100.01, OsR498G0917497500.01, OsR498G0509917400.01, OsR498G0203517700.01, OsR498G0816518100.01, OsR498G0203510700.01, OsR498G0100151500.01

RNA processing > RNA modification > pseudouridylation (13):
OsR498G0509578200.01 OsR498G0204485500.01 OsR498G0613117200.01 OsR498G0409070000.01 OsR498G0511158300.01 OsR498G0916647100.01 OsR498G1221877800.01 OsR498G0203908300.01 OsR498G0613309200.01 OsR498G0510269000.01 OsR498G0102075000.01 OsR498G0305907000.01 OsR498G0305726700.01

RNA processing > RNA modification > dihydrouridylation (3):
OsR498G0407484100.01, OsR498G0407924400.01, OsR498G0613296000.01

RNA processing > RNA modification > thiolation (8):
OsR498G0101473200.01, OsR498G0203040500.01, OsR498G0203969700.01, OsR498G0204820200.01, OsR498G0204965600.01, OsR498G0714255400.01, OsR498G1222000200.01, OsR498G1222079400.01

RNA processing > RNA modification > methylthiolation (1):
- OsR498G0408604400.01

RNA processing > RNA modification > tRNA methylation (22):
OsR498G0100325200.01 OsR498G0101029700.01 OsR498G0204109800.01 OsR498G0204269600.01 OsR498G0204684900.01 OsR498G0204783600.01 OsR498G0305067900.01 OsR498G0305108300.01 OsR498G0307041800.01 OsR498G0307172700.01 OsR498G0307321700.01 OsR498G0407425900.01 OsR498G0407453400.01 OsR498G0408072900.01 OsR498G0408118000.01 OsR498G0611962900.01 OsR498G0613272300.01 OsR498G0714778800.01 OsR498G0815277000.01 OsR498G0816336400.01 OsR498G0917664100.01 OsR498G1018526700.01

RNA processing > RNA modification > mRNA methylation (20):
- OsR498G0815462800.01
- OsR498G0407506900.01
- OsR498G0713596800.01
- OsR498G0305257000.01
- OsR498G0612404800.01
- OsR498G1018816100.01
- OsR498G0306342800.01
- OsR498G0409252300.01
- OsR498G0100841100.01
- OsR498G0101764500.01
- OsR498G0714895100.01
- OsR498G0305825100.01
- OsR498G0305231800.01
- OsR498G0510797600.01
- OsR498G1018972500.01
- OsR498G0204501100.01
- OsR498G0509572200.01
- OsR498G0100621700.01
- OsR498G0307045700.01
- OsR498G0816597000.01

RNA processing > RNA modification > acetylation (2):
- OsR498G1120379700.01
- OsR498G1221023300.01
